# Neutrophil extracellular trap formation - Hylobates moloch (silvery gibbon)
KEGG pathway hmh04613
Organism: Hylobates moloch (silvery gibbon) (Eukaryotes > Animals > Mammals > Primates)
Projected from a reference pathway through KEGG orthologs, so not all of it need apply to this organism.
Class: Organismal Systems > Immune system

[Interactions and regulation (reference wiring, genes placed by orthology)]
  116473327 [FCGR3] activates SYK.
  SYK activates MAP3K7.
  MAP3K7 activates MAP2K1/MAP2K2/116814342 [MAP2K2] by phosphorylation.
  MAP2K1/MAP2K2/116814342 [MAP2K2] activates MAPK1/MAPK3 by phosphorylation.
  MAPK1/MAPK3 indirectly activates the complex of CYBB + 116470716 [CYBA] + NCF1 + NCF2 + RAC1/RAC2/116480287 [RAC1] + NCF4.
  The complex of CYBB + 116470716 [CYBA] + NCF1 + NCF2 + RAC1/RAC2/116480287 [RAC1] + NCF4 activates Hydrogen peroxide/Superoxide.
  Hydrogen peroxide/Superoxide indirectly activates ELANE.
  ELANE changes state to ELANE.
  RAF1 activates MAP2K1/MAP2K2/116814342 [MAP2K2] by phosphorylation.
  TLR7/TLR8 indirectly activates the complex of CYBB + 116470716 [CYBA] + NCF1 + NCF2 + RAC1/RAC2/116480287 [RAC1] + NCF4.
  12-O-Tetradecanoylphorbol 13-acetate indirectly activates PRKCA/PRKCB/PRKCG.
  PRKCA/PRKCB/PRKCG activates ATG7.
  PRKCA/PRKCB/PRKCG indirectly activates the complex of CYBB + 116470716 [CYBA] + NCF1 + NCF2 + RAC1/RAC2/116480287 [RAC1] + NCF4.
  SRC activates FCGR1A, FCGR2A, ITGAM/ITGB2, ITGAL/ITGB2, 116472665 [CLEC7A], ITGAM and C5AR1.
  FCGR2A binds SYK.
  SYK activates PLCB4 group (PLCB4, PLCB1, PLCB3, PLCB2, PLCG1, PLCG2) and PIK3CB group (PIK3CB, PIK3CA, PIK3CD, PIK3R1, PIK3R3, PIK3R2).
  SYK indirectly activates MAPK1/MAPK3.
  PLCB4 group activates Diacylglycerol and D-myo-Inositol 1,4,5-trisphosphate.
  Diacylglycerol activates PRKCA/PRKCB/PRKCG.
  PIK3CB group activates Phosphatidylinositol-3,4,5-trisphosphate.
  Phosphatidylinositol-3,4,5-trisphosphate activates AKT3/AKT2/AKT1 and NFKB1/RELA.
  AKT3/AKT2/AKT1 indirectly activates MTOR.
  MTOR indirectly activates ATG7.
  116472665 [CLEC7A] binds SYK.
  ITGAL/ITGB2 binds SYK.
  ITGAM/ITGB2 binds SYK.
  C5AR1 binds SYK.
  C5AR1 indirectly activates Calcium cation.
  Calcium cation indirectly activates PADI4.
  PADI4 changes state to PADI4.
  ITGAM binds SYK.
  ITGAM indirectly activates Calcium cation.
  VDAC1 group (VDAC1, VDAC2, VDAC3, SLC25A31, SLC25A4, SLC25A6, SLC25A5, PPIF, 116811837 [VDAC1]) indirectly activates Hydrogen peroxide/Superoxide.
  MPO changes state to MPO.
  beta-D-Glucan activates ITGAM/ITGB2 and ITGAL/ITGB2.
  beta-D-Glucan activates 116472665 [CLEC7A].
  Mannan activates ITGAM/ITGB2 and ITGAL/ITGB2.
  Formylmethionyl-leucyl-phenylalanine methyl ester activates FPR1/FPR3/FPR2.
  FPR1/FPR3/FPR2 indirectly activates PLCB4 group and PIK3CB group.
  C3 activates ITGAM.
  C5 activates C5AR1.
  Lipopolysaccharide activates TLR2 and TLR4.
  TLR4 indirectly activates MAPK12 group (MAPK12, MAPK11, MAPK14, MAPK13).
  TLR2 indirectly activates MAPK1/MAPK3.
  The complex of ITGA2B + ITGB3 binds FGA/FGB/FGG.
  FGA/FGB/FGG binds ITGAM/ITGB2.
  HMGB1 activates TLR2 and TLR4.
  VWF binds ITGAM/ITGB2.
  116476873 [CASP4] activates GSDMD.
  SELP activates SELPLG.
  HMGB1 activates AGER.
  116476876 [CASP1] activates GSDMD.

[Genes]
  PIK3CB (116462105): phosphatidylinositol 4,5-bisphosphate 3-kinase catalytic subunit beta isoform isoform X1 [K00922; EC 2.7.1.153]
  PIK3CA (116481263): phosphatidylinositol 4,5-bisphosphate 3-kinase catalytic subunit alpha isoform isoform X1 [K00922; EC 2.7.1.153]
  PIK3CD (116812889): phosphatidylinositol 4,5-bisphosphate 3-kinase catalytic subunit delta isoform isoform X1 [K00922; EC 2.7.1.153]
  PLCG1 (116461010): 1-phosphatidylinositol 4,5-bisphosphate phosphodiesterase gamma-1 isoform X1 [K01116; EC 3.1.4.11]
  CTSG (116484819): cathepsin G [K01319; EC 3.4.21.20]
  ELANE (116482905): neutrophil elastase [K01327; EC 3.4.21.37]
  116476876: caspase-1 isoform X1 [K01370; EC 3.4.22.36]
  NFKB1 (116483343): nuclear factor NF-kappa-B p105 subunit isoform X1 [K02580]
  PIK3R1 (116462749): phosphatidylinositol 3-kinase regulatory subunit alpha isoform X1 [K02649]
  PIK3R3 (116473104): phosphatidylinositol 3-kinase regulatory subunit gamma isoform X2 [K02649]
  PIK3R2 (116478691): phosphatidylinositol 3-kinase regulatory subunit beta [K02649]
  PRKCA (116483969): protein kinase C alpha type [K02677; EC 2.7.11.13]
  VWF (116472569): von Willebrand factor [K03900]
  FGA (116465480): fibrinogen alpha chain [K03903]
  FGB (116465465): fibrinogen beta chain isoform X1 [K03904]
  FGG (116465485): fibrinogen gamma chain isoform X1 [K03905]
  C3 (116478338): complement C3 [K03990]
  C5 (116475606): complement C5 isoform X2 [K03994]
  C5AR1 (116478286): C5a anaphylatoxin chemotactic receptor 1 [K04010]
  FPR1 (116478102): formyl peptide receptor 1 [K04172]
  FPR3 (116478099): formyl peptide receptor-like [K04173]
  FPR2 (116478101): formyl peptide receptor-like [K04173]
  RAF1 (116466754): RAF proto-oncogene serine/threonine-protein kinase isoform X1 [K04366; EC 2.7.11.1]
  MAP2K1 (116482295): dual specificity mitogen-activated protein kinase kinase 1 [K04368; EC 2.7.12.2]
  MAP2K2 (116483548): dual specificity mitogen-activated protein kinase kinase 2 [K04369; EC 2.7.12.2]
  116814342: dual specificity mitogen-activated protein kinase kinase 2-like [K04369; EC 2.7.12.2]
  MAPK1 (116459126): mitogen-activated protein kinase 1 [K04371; EC 2.7.11.24]
  MAPK3 (116470222): mitogen-activated protein kinase 3 [K04371; EC 2.7.11.24]
  116480287: ras-related C3 botulinum toxin substrate 1-like [K04392]
  RAC1 (116810870): ras-related C3 botulinum toxin substrate 1 [K04392]
  116476873: caspase-4 [K04394; EC 3.4.22.57, 3.4.22.64]
  MAP3K7 (116469793): mitogen-activated protein kinase kinase kinase 7 isoform X1 [K04427; EC 2.7.11.25]
  MAPK12 (116458518): mitogen-activated protein kinase 12 isoform X2 [K04441; EC 2.7.11.24]
  MAPK11 (116458519): mitogen-activated protein kinase 11 isoform X1 [K04441; EC 2.7.11.24]
  MAPK14 (116459642): mitogen-activated protein kinase 14 isoform X1 [K04441; EC 2.7.11.24]
  MAPK13 (116459649): mitogen-activated protein kinase 13 [K04441; EC 2.7.11.24]
  AKT3 (116457903): RAC-gamma serine/threonine-protein kinase isoform X1 [K04456; EC 2.7.11.1]
  AKT2 (116480683): RAC-beta serine/threonine-protein kinase [K04456; EC 2.7.11.1]
  AKT1 (116485139): RAC-alpha serine/threonine-protein kinase isoform X1 [K04456; EC 2.7.11.1]
  RELA (116469011): transcription factor p65 isoform X1 [K04735]
  CLCN3 (116466012): chloride channel 3/4/5 [K05012]
  CLCN5 (116811692): chloride channel 3/4/5 [K05012]
  CLCN4 (116812258): chloride channel 3/4/5 [K05012]
  TLR7 (116811520): toll-like receptor 7 [K05404]
  ACTG1 (116483336): actin, cytoplasmic 2 [K05692]
  ACTB (116810841): actin, cytoplasmic 1 [K05692]
  SRC (116461023): proto-oncogene tyrosine-protein kinase Src isoform X1 [K05704; EC 2.7.10.2]
  ITGAL (116470180): integrin alpha-L [K05718]
  SYK (116475231): tyrosine-protein kinase SYK isoform X1 [K05855; EC 2.7.10.2]
  PLCB4 (116461202): 1-phosphatidylinositol 4,5-bisphosphate phosphodiesterase beta-4 isoform X1 [K05858; EC 3.1.4.11]
  PLCB1 (116461370): 1-phosphatidylinositol 4,5-bisphosphate phosphodiesterase beta-1 isoform X2 [K05858; EC 3.1.4.11]
  PLCB3 (116468938): 1-phosphatidylinositol 4,5-bisphosphate phosphodiesterase beta-3 [K05858; EC 3.1.4.11]
  PLCB2 (116481969): 1-phosphatidylinositol 4,5-bisphosphate phosphodiesterase beta-2 isoform X6 [K05858; EC 3.1.4.11]
  PLCG2 (116470775): 1-phosphatidylinositol 4,5-bisphosphate phosphodiesterase gamma-2 isoform X1 [K05859; EC 3.1.4.11]
  VDAC1 (116471501): voltage-dependent anion-selective channel protein 1 [K05862]
  116811837: voltage-dependent anion channel protein 1 [K05862]
  SLC25A31 (116463829): ADP/ATP translocase 4 [K05863]
  SLC25A4 (116466073): ADP/ATP translocase 1 [K05863]
  SLC25A6 (116811486): ADP/ATP translocase 3 [K05863]
  SLC25A5 (116811994): ADP/ATP translocase 2 [K05863]
  HDAC2 (116471149): histone deacetylase 2 [K06067; EC 3.5.1.98]
  HDAC1 (116472879): histone deacetylase 1 isoform X1 [K06067; EC 3.5.1.98]
  GP1BA (116458290): platelet glycoprotein Ib alpha chain isoform X1 [K06261]
  ITGAM (116470566): integrin alpha-M [K06461]
  116473327: LOW QUALITY PROTEIN: low affinity immunoglobulin gamma Fc region receptor III-A [K06463]
  ITGB2 (116482555): integrin beta-2 isoform X1 [K06464]
  FCGR2A (116473329): low affinity immunoglobulin gamma Fc region receptor II-a isoform X1 [K06472]
  ITGA2B (116474939): integrin alpha-IIb [K06476]
  ITGB3 (116475015): integrin beta-3 [K06493]
  SELP (116473260): P-selectin [K06496]
  FCGR1A (116469507): high affinity immunoglobulin gamma Fc receptor I isoform X1 [K06498]
  SELPLG (116477981): selectin P ligand [K06544]
  MTOR (116812918): serine/threonine-protein kinase mTOR isoform X1 [K07203; EC 2.7.11.1]
  RAC2 (116458566): ras-related C3 botulinum toxin substrate 2 [K07860]
  116470716: cytochrome b-245 light chain [K08009]
  NCF2 (116457296): neutrophil cytosol factor 2 isoform X1 [K08010]
  NCF1 (116811495): neutrophil cytosol factor 1 [K08011]
  NCF4 (116458459): neutrophil cytosol factor 4 isoform X1 [K08012]
  ATG7 (116466740): ubiquitin-like modifier-activating enzyme ATG7 isoform X1 [K08337]
  PPIF (116460298): peptidyl-prolyl cis-trans isomerase F, mitochondrial [K09565; EC 5.2.1.8]
  116463520: aquaporin-9 isoform X1 [K09877]
  116463622: aquaporin-9 isoform X2 [K09877]
  116472665: uncharacterized protein LOC116472665 isoform X2 [K10074]
  TLR2 (116465400): toll-like receptor 2 [K10159]
  TLR4 (116475593): toll-like receptor 4 isoform X1 [K10160]
  TLR8 (116810998): toll-like receptor 8 [K10170]
  MPO (116474400): myeloperoxidase [K10789; EC 1.11.2.2]
  HMGB1 (116467106): high mobility group protein B1 [K10802]
  116457646: histone H2A type 3 [K11251]
  116458942: core histone macro-H2A.2 [K11251]
  116459881: histone H2A type 1-C [K11251]
  116459882: histone H2A type 1 [K11251]
  116459883: histone H2A type 1 [K11251]
  116459884: histone H2A type 1-B [K11251]
  116459885: histone H2A type 1-D [K11251]
  116459886: histone H2A type 1-B [K11251]
  116459887: histone H2A type 1-H [K11251]
  116459910: histone H2A type 1-J [K11251]
  116459916: histone H2A type 1 [K11251]
  116459917: histone H2A type 1-like [K11251]
  116460006: histone H2A type 1 [K11251]
  116460016: histone H2A type 1-A [K11251]
  116464288: histone H2A type 2-A [K11251]
  116465800: histone H2A type 1-H-like [K11251]
  116465802: histone H2A type 1-H-like [K11251]
  116465914: histone H2A type 1-H-like [K11251]
  116469504: histone H2A type 2-B [K11251]
  116469505: histone H2A type 2-C [K11251]
  116471527: core histone macro-H2A.1 isoform X1 [K11251]
  116472719: histone H2A.J [K11251]
  116477045: histone H2AX [K11251]
  116481368: histone H2A.Z-like [K11251]
  116484093: histone H2A.Z [K11251]
  116812143: histone H2A-Bbd type 2/3 [K11251]
  116812476: histone H2A.V isoform X3 [K11251]
  116457222: H2B.U histone 2-like [K11252]
  116457647: histone H2B type 3-B [K11252]
  116459888: histone H2B type 1-K [K11252]
  116459889: histone H2B type 1-H [K11252]
  116459890: histone H2B type 1-C/E/F/G/I [K11252]
  116459891: histone H2B type 1-C/E/F/G/I [K11252]
  116459892: histone H2B type 1-M [K11252]
  116459893: histone H2B type 1-J [K11252]
  116459894: histone H2B type 1-C/E/F/G/I [K11252]
  116459896: histone H2B type 1-B [K11252]
  116459897: histone H2B type 1-C/E/F/G/I [K11252]
  116459898: histone H2B type 1-F/J/L-like [K11252]
  116459899: histone H2B type 1-M [K11252]
  116459900: histone H2B type 1-C/E/F/G/I [K11252]
  116459918: histone H2B type 1-N [K11252]
  116460017: histone H2B type 1-A [K11252]
  116460182: histone H2B type 1-K-like [K11252]
  116460229: histone H2B type 1-O [K11252]
  116465799: histone H2B type 1-K-like [K11252]
  116465801: histone H2B type 1-K-like [K11252]
  116465915: histone H2B type 1-K-like [K11252]
  116469506: histone H2B type 2-E [K11252]
  116469511: histone H2B type 2-F [K11252]
  116811910: histone H2B type W-T [K11252]
  116814546: histone H2B type 2-K1 [K11252]
  116457233: histone H3.3A [K11253]
  H3-4 (116457691): histone H3.1t [K11253]
  116459878: histone H3.1 [K11253]
  116459879: histone H3.1 [K11253]
  116459905: uncharacterized protein LOC116459905 [K11253]
  116459919: uncharacterized protein LOC116459919 [K11253]
  116465943: histone H3.Y-like [K11253]
  116465944: histone H3.Y-like [K11253]
  116467499: histone H3.3A-like [K11253]
  116470258: histone H3.3A-like [K11253]
  116472256: histone H3.3A [K11253]
  116474989: histone H3.3A-like [K11253]
  116476270: histone H3.3A-like [K11253]
  116484078: histone H3.3A [K11253]
  116811247: histone H3.3A-like [K11253]
  116811694: histone H3.3A-like [K11253]
  116812105: histone H3.3A [K11253]
  116813473: histone H3.3A-like [K11253]
  116814259: histone H3.3A-like [K11253]
  131382113: histone H3.1 [K11253]
  131382134: histone H3.1 [K11253]
  116459902: histone H4 [K11254]
  116459904: histone H4 [K11254]
  116459906: histone H4 [K11254]
  116469512: histone H4 [K11254]
  116472718: histone H4 [K11254]
  131382129: histone H4 [K11254]
  HAT1 (116810663): histone acetyltransferase type B catalytic subunit isoform X1 [K11303; EC 2.3.1.48]
  HDAC3 (116471640): histone deacetylase 3 isoform X1 [K11404; EC 3.5.1.98]
  HDAC8 (116811791): histone deacetylase 8 isoform X1 [K11405; EC 3.5.1.98]
  HDAC5 (116474930): histone deacetylase 5 isoform X1 [K11406; EC 3.5.1.98]
  HDAC4 (116814535): histone deacetylase 4 isoform X1 [K11406; EC 3.5.1.98]
  HDAC6 (116811664): histone deacetylase 6 isoform X1 [K11407; EC 3.5.1.98]
  HDAC7 (116462010): histone deacetylase 7 isoform X1 [K11408; EC 3.5.1.98]
  HDAC9 (116813288): histone deacetylase 9 isoform X1 [K11409; EC 3.5.1.98]
  HDAC11 (116466762): histone deacetylase 11 isoform X1 [K11418; EC 3.5.1.98]
  CAMP (116472331): cathelicidin antimicrobial peptide [K13916]
  VDAC2 (116459956): voltage-dependent anion-selective channel protein 2 [K15040]
  VDAC3 (116461833): voltage-dependent anion-selective channel protein 3 isoform X1 [K15041]
  HDAC10 (116458516): polyamine deacetylase HDAC10 isoform X3 [K18671; EC 3.5.1.98]
  PRKCB (116471147): protein kinase C beta type isoform X1 [K19662; EC 2.7.11.13]
  PRKCG (116479165): protein kinase C gamma type [K19663; EC 2.7.11.13]
  AGER (116460305): advanced glycosylation end product-specific receptor isoform X1 [K19722]
  GSDMD (116813661): gasdermin-D [K20917]
  CYBB (116811598): cytochrome b-245 heavy chain isoform X1 [K21421; EC 1.-.-.-]
  AZU1 (116484298): azurocidin [K24665]
  PADI4 (116813913): protein-arginine deiminase type-4 [K24669; EC 3.5.3.15]
